Organism: Colletotrichum tofieldiae. Proteins placed by automatic annotation (unreviewed entries).

Member: gluconokinase (EC 2.7.1.12). Genes: CT0861_08494 (A0A161VE36), CT0861_08942 (A0A161VYR1), CT0861_02777 (A0A166YNP5)
  D-gluconate + ATP = 6-phospho-D-gluconate + ADP + H(+) [RHEA:19433]

Pathway: D-gluconate degradation (carbohydrate acid metabolism) in Colletotrichum tofieldiae.
